Pathway: Nitrotoluene degradation - Desulfomonile tiedjei
KEGG pathway dti00633
Organism: Desulfomonile tiedjei (Prokaryotes > Bacteria > Thermodesulfobacteriota > Desulfomonile)
Derived from the reference map by orthology, which does not show that the pathway is active here.
Class: Metabolism > Xenobiotics biodegradation and metabolism

## Reactions
Trinitrotoluene => 4-Hydroxylamino-2,6-dinitrotoluene. Trinitrotoluene + 2 NADPH + 2 H+ <=> 4-Hydroxylamino-2,6-dinitrotoluene + 2 NADP+ + H2O (R08014, EC 1.-.-.-). Catalysed by N-ethylmaleimide reductase: Desti_1943.
2,4-Diamino-6-nitrotoluene <=> 2,4-Diamino-6-hydroxylaminotoluene (R08034, EC 1.2.7.1, 1.2.7.4). Catalysed by pyruvate ferredoxin oxidoreductase alpha subunit: Desti_2541, Desti_5625; pyruvate ferredoxin oxidoreductase beta subunit: Desti_2540, Desti_5626; pyruvate ferredoxin oxidoreductase delta subunit: Desti_2542, Desti_5624; pyruvate ferredoxin oxidoreductase gamma subunit: Desti_2543, Desti_5623; anaerobic carbon-monoxide dehydrogenase catalytic subunit: Desti_0232.
2,4-Diamino-6-hydroxylaminotoluene <=> 2,4,6-Triaminotoluene (R08035, EC 1.8.1.22). Catalysed by dissimilatory sulfite reductase alpha subunit: Desti_1556; dissimilatory sulfite reductase beta subunit: Desti_1555.
Trinitrotoluene => 4-Hydroxylamino-2,6-dinitrotoluene. Trinitrotoluene + 2 NADH + 2 H+ <=> 4-Hydroxylamino-2,6-dinitrotoluene + 2 NAD+ + H2O (R08017, EC 1.-.-.-). Catalysed by N-ethylmaleimide reductase: Desti_1943.
Trinitrotoluene => 2-Hydroxylamino-4,6-dinitrotoluene. Trinitrotoluene + 2 NADH + 2 H+ <=> 2-Hydroxylamino-4,6-dinitrotoluene + 2 NAD+ + H2O (R08042, EC 1.-.-.-). Catalysed by N-ethylmaleimide reductase: Desti_1943.

## Compounds on the reference map, across all species
4-Cresol; (S)-Methylmalonate semialdehyde; 2,4-Dinitrotoluene; 2,4-Diaminotoluene; Trinitrotoluene; 4-Hydroxylamino-2,6-dinitrotoluene; 2-Hydroxylamino-4,6-dinitrotoluene; 4-Amino-2,6-dinitrotoluene; 2-Amino-4,6-dinitrotoluene; 2,4-Diamino-6-nitrotoluene; 2,6-Diamino-4-nitrotoluene; 2-Amino-4-nitrotoluene; 2,4-Diamino-6-hydroxylaminotoluene; 2,4,6-Triaminotoluene; 2,4,6-Trihydroxytoluene; 2,4-Dihydroxylamino-6-nitrotoluene; 4-Amino-2-hydroxylamino-6-nitrotoluene; 4,4',6,6'-Tetranitro-2,2'-azoxytoluene; 2,4',6,6'-Tetranitro-2',4-azoxytoluene; 2,2',6,6'-Tetranitro-4,4'-azoxytoluene; 2-Amino-5-hydroxyl-4-hydroxylamino-6-nitrotoluene; 4-Acetamido-2-amino-6-nitrotoluene; 4-Methyl-5-nitrocatechol; 2-Hydroxy-5-methylquinone; 2,4,5-Trihydroxytoluene; cis,cis-2,4-Dihydroxy-5-methyl-6-oxo-2,4-hexadienoate; 4-Amino-2-nitrotoluene

## Related pathways
Valine, leucine and isoleucine degradation; Toluene degradation
